# Ribosome biogenesis in eukaryotes - Rhodococcus pseudokoreensis
KEGG pathway rpsk03008
Organism: Rhodococcus pseudokoreensis (Prokaryotes > Bacteria > Actinomycetota > Rhodococcus)
Derived from the reference map by orthology, which does not show that the pathway is active here.
Class: Genetic Information Processing > Translation

Genes
JWS13_08565: ribonuclease III [K03685; EC 3.1.26.3]
orn (JWS13_38885): oligoribonuclease [K13288; EC 3.1.-.-]
